L-arginine degradation via AST pathway in Pseudoduganella lurida

Class: Amino-acid degradation. Proteins placed by automatic annotation (unreviewed entries).

Sub-pathway: L-glutamate and succinate from L-arginine
Step 2 of 5: N-succinylarginine dihydrolase (EC 3.5.3.23). Genes: astB (IP91_04566, A0A562QZB9)
  N(2)-succinyl-L-arginine + 2 H2O + 2 H(+) = N(2)-succinyl-L-ornithine + 2 NH4(+) + CO2 [RHEA:19533]
Step 4 of 5: succinylglutamate-semialdehyde dehydrogenase (EC 1.2.1.71). Genes: astD (IP91_04565, A0A562QXH6)
  N-succinyl-L-glutamate 5-semialdehyde + NAD(+) + H2O = N-succinyl-L-glutamate + NADH + 2 H(+) [RHEA:10812]
Step 5 of 5: succinylglutamate desuccinylase (EC 3.5.1.96). Genes: astE (IP91_04568, A0A562QXC1)
  N-succinyl-L-glutamate + H2O = L-glutamate + succinate [RHEA:15169]
